A KEGG organism pathway
Organism: Pandoraea sp. NE5 (Prokaryotes > Bacteria > Betaproteobacteria > Pandoraea)
Projected from a reference pathway through KEGG orthologs, so not all of it need apply to this organism.

[Genes]
mfd (PanNE5_33900): (GenBank) transcription-repair-coupling factor [K03723; EC 5.6.2.4]
uvrA_1 (PanNE5_08120): (GenBank) UvrABC system protein [K03701]
uvrA_2 (PanNE5_12930): (GenBank) UvrABC system protein [K03701]
uvrB (PanNE5_42790): (GenBank) UvrABC system protein [K03702]
uvrC (PanNE5_22640): (GenBank) UvrABC system protein [K03703]

Name of this pathway: Nucleotide excision repair - Pandoraea sp. NE5
KEGG pathway pann03420
Class: Genetic Information Processing > Replication and repair
